KDO(2)-lipid A biosynthesis in Spiribacter vilamensis

Class: Glycolipid biosynthesis. Proteins placed by automatic annotation (unreviewed entries).

Other members. Genes: acpP (EV698_0777, A0A4Q8CZS1)
